One subsystem of EMBL GEMs Rhodospira trueperi ATCC 700224, a genome-scale metabolic model of Rhodospira trueperi ATCC 700224: 3 reactions and 2 genes.
The model file names no subsystems; reactions are grouped by the subsystem or pathway that their identifiers have in BiGG, VMH, KEGG or MetaCyc, so a group may be only a fragment of its pathway.

1. Acetoin dehydrogenase, EC 1.1.1.303
   Nicotinamide adenine dinucleotide + R Acetoin → H+ + Nicotinamide adenine dinucleotide - reduced + Diacetyl  (cytosol)
   Genes: WP_092784503.1

2. Acetoin dehydrogenase
   Nicotinamide adenine dinucleotide phosphate + R Acetoin → H+ + Nicotinamide adenine dinucleotide phosphate - reduced + Diacetyl  (cytosol)
   Genes: WP_092784503.1

3. HCO3 equilibration reaction, EC 4.2.1.1
   CO2 + H2O ⇌ H+ + Bicarbonate  (cytosol)
   Genes: WP_092787147.1 (can also be spontaneous)

Subsystem: Butanoate metabolism